Chromatin organisation > nucleosome remodeling
Oryza brachyantha, MapMan bin assignment (PLAZA 5.0)

Identifier: 12.4
Parent bin: Chromatin organisation
Child terms with annotated genes: Chromatin organisation > nucleosome remodeling > SWI/SNF chromatin remodeling complexes (28); Chromatin organisation > nucleosome remodeling > ISWI chromatin remodeling complexes (17); Chromatin organisation > nucleosome remodeling > INO80 chromatin remodeling complex (6); Chromatin organisation > nucleosome remodeling > SWR1 chromatin remodeling complex (10); Chromatin organisation > nucleosome remodeling > ALC1 chromatin remodeling complex (1); Chromatin organisation > nucleosome remodeling > ETL1 chromatin remodeling complex (1); Chromatin organisation > nucleosome remodeling > CHD chromatin remodeling activities (3); Chromatin organisation > nucleosome remodeling > other chromatin remodeling activities (17)

Chromatin organisation > nucleosome remodeling > SWI/SNF chromatin remodeling complexes (28):
- LOC102701534 (RSC chromatin remodeling complex subunit RSC8)
- LOC102701590 (SWI/SNF complex subunit SWI3C)
- LOC102702080 (uncharacterized LOC102702080)
- LOC102702276 (transcriptional corepressor LEUNIG_HOMOLOG)
- LOC102702914 (ATP-dependent helicase BRM)
- LOC102704765 (uncharacterized LOC102704765)
- LOC102705201 (transcriptional corepressor LEUNIG-like)
- LOC102705270 (armadillo repeat-containing protein LFR)
- LOC102709312 (uncharacterized LOC102709312)
- LOC102711887 (probable ATP-dependent DNA helicase CHR12)
- LOC102712577 (transcriptional corepressor LEUNIG-like)
- LOC102713166 (transcriptional corepressor LEUNIG_HOMOLOG-like)
- LOC102714089 (SWI/SNF complex subunit SWI3D-like)
- LOC102715970 (bromodomain-containing protein 4-like)
- LOC102718709 (SWI/SNF complex subunit SWI3B)
- LOC102721146 (hornerin-like)
- LOC102722562 (actin-related protein 7)
- OB03G12430
- OB03G39350
- OB03G40200
- OB03G48890
- OB04G17410
- OB04G17920
- OB05G12570
- OB06G18970
- OB07G21800
- OB09G12430
- OB12G14500

Chromatin organisation > nucleosome remodeling > ISWI chromatin remodeling complexes (17):
LOC102704109, LOC102704820, LOC102705279, LOC102706142, LOC102714572, LOC102715135, LOC102715482, LOC102716390, LOC102716655, LOC102718389, LOC102719693, OB01G15120, OB01G35240, OB01G35260, OB04G20710, OB05G19500, OB10G13450

Chromatin organisation > nucleosome remodeling > INO80 chromatin remodeling complex (6):
LOC102700789, LOC102702177, LOC102705778, LOC102714590, LOC102715566, OB04G35830

Chromatin organisation > nucleosome remodeling > SWR1 chromatin remodeling complex (10):
- OB02G16320
- OB06G12230
- OB09G15850
- LOC102705739 (SWR1 complex subunit 2)
- LOC102722099 (SWR1 complex subunit 6)
- LOC102716145 (ruvB-like 2)
- LOC102708639 (actin-related protein 4)
- OB02G35680
- LOC102705089 (ruvB-like protein 1)
- LOC102702939 (SWR1-complex protein 4)

Chromatin organisation > nucleosome remodeling > ALC1 chromatin remodeling complex (1):
LOC102704133

Chromatin organisation > nucleosome remodeling > ETL1 chromatin remodeling complex (1):
LOC102712356

Chromatin organisation > nucleosome remodeling > CHD chromatin remodeling activities (3):
- LOC102720343 (protein CHROMATIN REMODELING 5)
- LOC102722965 (CHD3-type chromatin-remodeling factor PICKLE)
- LOC102716984 (protein CHROMATIN REMODELING 4)

Chromatin organisation > nucleosome remodeling > other chromatin remodeling activities (17):
- LOC102709051 (helicase-like transcription factor CHR28)
- OB04G37880
- LOC102712392 (protein CHROMATIN REMODELING 20)
- OB07G31910
- LOC102710658 (F-box protein At3g54460)
- LOC102714548 (switch 2)
- OB02G40520
- OB04G33110
- LOC102718335 (TATA-binding protein-associated factor BTAF1)
- OB07G29550
- LOC102701188 (DNA annealing helicase and endonuclease ZRANB3)
- LOC102702722 (DNA repair protein RAD5A)
- LOC102708915 (helicase-like transcription factor CHR28)
- LOC102721159 (DNA repair protein RAD5B)
- LOC102703621 (DNA excision repair protein CSB)
- OB07G29090
- OB07G21790
